Hemostasis

Organism: Gallus gallus
Source: Reactome R-GGA-109582; GO: blood coagulation (GO:0007596)

Inferred computationally, by protein orthology, from the curated human pathway; names of forms and residue numbers follow that pathway's proteins.

PMID: 11604561, 10798271, 12411949

Sub-pathways:
- Platelet homeostasis
- Dissolution of Fibrin Clot
- Cell surface interactions at the vascular wall
- Platelet activation, signaling and aggregation
- Coagulation pathway
- Factors involved in megakaryocyte development and platelet production

Participating genes (sub-pathways included) (404): 6458, 6469, 6470, 6570, 6591, A0A8V0X7U8, A0A8V1A154, A0A8V1AKK7, A2MB, AAMP, ABCC4, ABHD12, ABHD6, ACTG1L, ACTN1, ACTN2, ACTN4, ADRA2A, ADRA2B, ADRA2C, AFP, AHSG, AK3, AKAP1, AKAP10, AKT1, ALB, ANGPT1, ANGPT2, ANGPT4, ANO5, ANO6, ANXA2, ANXA5, APBB1IP, APLP2, APOA1, APOB, APOH, APOOL, APP, ATP2A2, ATP2A3, ATP2B1, ATP2B2, ATP2B4, BCAR1, BSG, CAV1, CBX5, CD109, CD2, CD244, CD36, CD44, CD47, CD48, CD63, CD74, CD9, CDC37L1, CDC42, CENPE, CFD, CHID1, CLU, CRK, CSK, CXCL13, CXCL13L3, CXCL8, DAGLA, DAGLB, DGKA, DGKB, DGKD, DGKE, DGKG, DGKH, DGKI, DGKK, DGKQ, DGKZ, DOCK1, DOCK11, DOCK2, DOCK3, DOCK4, DOCK5, DOCK7, DOCK8, DOCK9, DOK2, ECM1, EGF, EHD3, ENDOD1, EPCAM, F10, F13A1, F13B, F2, F2RL1, F2RL2, F3, F5, F7, F9, FAM3C, FAM49B, FERMT3, FGA, FGG, FN1, FYN, GAS6, GATA2, GATA3, GATA4, GATA5, GATA6, GNA11, GNA12, GNA13, GNA14, GNAI1, GNAI2, GNAI3, GNAT3, GNB1, GNB3, GNB4, GNB5, GNG10, GNG11, GNG12, GNG5, GNG7, GNGT2, GP1BB, GP9, GPC1, GPC3, GPC4, GPC5, GPC6, GRB14, GRB2, GRB7, GTPBP2, H3-I, H3-IX, HABP4, HDAC1, HDAC2, HGF, HMG20B, HRAS, HRG, IGF1, IGF2, IL8L1, INPP5D, IRAG1, ISLR, ISLR2, ITGA2B, ITGA3, ITGA4, ITGA5, ITGA6, ITGAD, ITGAV, ITGB1, ITGB2, ITGB3, ITIH3, ITPK1, ITPR1, ITPR2, ITPR3, JAK2, JAM2, JAM3, JMJD1C, KDM1A, KIF11, KIF13B, KIF15, KIF16B, KIF18A, KIF18B, KIF1A, KIF1B, KIF20A, KIF21A, KIF21B, KIF23, KIF26A, KIF26B, KIF27, KIF28P, KIF2A, KIF2C, KIF3A, KIF3C, KIF4B, KIF6, KIF9, KIFAP3, KLKB1, KNG1, LAMP2, LCK, LCP2, LEFTY1, LHFPL2, LIMD2, LOC100857714, LOC107049127, LOC107049991, LOC107050724, LOC107051449, LOC121107687, LOC378902, LOC396098, LOC416197, LOC771545, LRP8, LRRC3C, LYN, MANF, MAPK14, MAPK3, MERTK, MFN1, MFN2, MGLL, MIF, MMP1, MMRN1, MPZL2, NCX1, NHLRC2, NOS1, NOS2, NRAS, NSMCE3, OBSCN, OLA1, ORM1, P2RX2, P2RX3, P2RX4, P2RX5, P2RX6, P2RX7, P2RY1, P2RY12, P2X1, PAFAH2, PCDH7, PCYOX1L, PDE10A, PDE11A, PDE1A, PDE1B, PDE5, PDE9A, PDGF-B, PDGFA, PDPK1, PECAM1, PHACTR2, PHF21A, PIK3CA, PIK3CG, PIK3R1, PIK3R2, PIK3R3, PIK3R5, PIK3R6, PLA2G4A, PLAT, PLCG1, PLCG2, PLEK, PLG, PPIA, PPIL2, PRKACB, PRKAR1A, PRKAR1B, PRKAR2A, PRKAR2B, PRKCB, PRKCD, PRKCE, PRKCH, PRKCQ, PRKG1, PRKG2, PROC, PROCR, PROS1, PROZ, PRSS56, PSAP, PTPN1, PTPN11, PTPN6, QSOX1, RAC1, RAC2, RACGAP1, RAD51B, RAD51C, RAF1, RAP1A, RAP1B, RAPGEF3, RAPGEF4, RARRES2, RASGRP1, RBSN, RCJMB04_1m2, RCJMB04_22c19, RCJMB04_23b22, RCJMB04_24h4, RCJMB04_3m6, RCOR1, RHOA, RHOG, ROBO1, S100A10, SCCPDH, SCG3, SDC1, SDC2, SDC3, SDC4, SELE, SELP, SERPINA1, SERPINA10, SERPINC1, SERPIND1, SERPINE2, SERPINF2, SH2B1, SH2B3, SHC1, SIRPA, SLC16A1, SLC16A3, SLC16A8, SLC8A2, SLC8A3, SMPD1, SOD1, SOS1, SPIA9, SPP2, SRC, SRI, STXBP3, SYK, SYTL4, TAGLN2, TBXA2R, TEK, TEX264, TF, TFPI, TGFB2, TGFB3, THBS1, TIMP3, TLN1, TMSB4X, TMX3, TOR4A, TPPNR1L, TRPC3, TRPC6, TRPC7, TSTD1, TUB4A, VAV2, VAV3, VCL, VEGFA, VEGFC, VEGFD, VPS45, VTI1B, VWF, WDR1, YES1, YRK, YWHAZ, ZFPM1, ZFPM2, cRhoB